A KEGG organism pathway
Organism: Candidatus Velamenicoccus archaeovorus (Prokaryotes > Bacteria > Omnitrophota > Velamenicoccus)
The steps and any description are KEGG's general ones. This genome's genes are matched to them by orthology.

Reaction sequence 1
1. L-Serine <=> O-Acetyl-L-serine. L-Serine + Acetyl-CoA <=> O-Acetyl-L-serine + CoA (R00586, EC 2.3.1.30). Catalysed by serine O-acetyltransferase: BU251_06140.
2. O-Acetyl-L-serine + Hydrogen sulfide => L-Cysteine. O-Acetyl-L-serine + Hydrogen sulfide <=> L-Cysteine + Acetate (R00897, EC 2.5.1.47). Catalysed by cysteine synthase: BU251_06615.

Reaction sequence 2 (genes listed for only part of it)
1. L-Aspartate => 4-Phospho-L-aspartate. ATP + L-Aspartate <=> ADP + 4-Phospho-L-aspartate (R00480, EC 2.7.2.4). Catalysed by aspartate kinase: BU251_04785.
2. 4-Phospho-L-aspartate => L-Aspartate 4-semialdehyde. L-Aspartate 4-semialdehyde + Orthophosphate + NADP+ <=> 4-Phospho-L-aspartate + NADPH + H+ (R02291, EC 1.2.1.11). Catalysed by aspartate-semialdehyde dehydrogenase: BU251_05370.
3. L-Aspartate 4-semialdehyde <=> L-Homoserine. L-Homoserine + NAD+ <=> L-Aspartate 4-semialdehyde + NADH + H+ (R01773, EC 1.1.1.3). Catalysed by homoserine dehydrogenase: BU251_04810. Alternatively: L-Homoserine + NADP+ <=> L-Aspartate 4-semialdehyde + NADPH + H+ (R01775, EC 1.1.1.3). Catalysed by homoserine dehydrogenase: BU251_04810.
4. L-Homoserine <=> O-Succinyl-L-homoserine. Succinyl-CoA + L-Homoserine <=> CoA + O-Succinyl-L-homoserine (R01777, EC 2.3.1.46). Catalysed by homoserine O-acetyltransferase/O-succinyltransferase: BU251_06610.
5. O-Succinyl-L-homoserine => L-Cystathionine. Reaction R03260. No gene is listed for this step.
6. From the product of step 3: L-Homoserine => O-Phospho-L-homoserine. Reaction R01771. No gene is listed for this step.
7. O-Phospho-L-homoserine => L-Cystathionine. Reaction R13363. No gene is listed for this step.
8. L-Cystathionine => L-Homocysteine. Reaction R01286. No gene is listed for this step.
9. L-Homocysteine => L-Methionine. 5-Methyltetrahydrofolate + L-Homocysteine <=> Tetrahydrofolate + L-Methionine (R00946, EC 2.1.1.13). Catalysed by methionine synthase / methylenetetrahydrofolate reductase (NADH): BU251_00970.

Reaction sequence 3 (genes listed for only part of it)
1. L-Methionine => S-Adenosyl-L-methionine. Orthophosphate + Diphosphate + S-Adenosyl-L-methionine <=> ATP + L-Methionine + H2O (R00177, EC 2.5.1.6). Catalysed by S-adenosylmethionine synthetase: BU251_00890.
2. S-Adenosyl-L-methionine => S-Adenosyl-L-homocysteine. Reaction R04858. No gene is listed for this step.
3. S-Adenosyl-L-homocysteine => L-Homocysteine. S-Adenosyl-L-homocysteine + H2O <=> Adenosine + L-Homocysteine (R00192, EC 3.13.2.1). Catalysed by adenosylhomocysteinase: BU251_00895.
4. L-Serine + L-Homocysteine => L-Cystathionine. Reaction R01290. No gene is listed for this step.

Further reactions
S-Adenosylmethioninamine => 5'-Methylthioadenosine. S-Adenosylmethioninamine + Putrescine <=> 5'-Methylthioadenosine + Spermidine (R01920, EC 2.5.1.16). Catalysed by spermidine synthase: BU251_07055.
5'-Methylthioadenosine => S-Methyl-5-thio-D-ribose 1-phosphate. 5'-Methylthioadenosine + Orthophosphate <=> Adenine + S-Methyl-5-thio-D-ribose 1-phosphate (R01402, EC 2.4.2.28). Catalysed by 5'-methylthioadenosine phosphorylase: BU251_05705; purine-nucleoside/S-methyl-5'-thioadenosine phosphorylase / adenosine deaminase: BU251_00485.
S-Methyl-5-thio-D-ribose 1-phosphate <=> S-Methyl-5-thio-D-ribulose 1-phosphate (R04420, EC 5.3.1.23). Catalysed by methylthioribose-1-phosphate isomerase: BU251_07930, BU251_06100.
Methanethiol => L-Methionine. O-Acetyl-L-homoserine + Methanethiol <=> L-Methionine + Acetate (R00651, EC 2.5.1.49). Catalysed by O-acetylhomoserine (thiol)-lyase: BU251_06620.
L-Homoserine => O-Acetyl-L-homoserine. Acetyl-CoA + L-Homoserine <=> CoA + O-Acetyl-L-homoserine (R01776, EC 2.3.1.31). Catalysed by homoserine O-acetyltransferase/O-succinyltransferase: BU251_06610.
O-Acetyl-L-homoserine => L-Homocysteine. O-Acetyl-L-homoserine + Hydrogen sulfide <=> L-Homocysteine + Acetate (R01287, EC 2.5.1.49). Catalysed by O-acetylhomoserine (thiol)-lyase: BU251_06620.
O-Acetyl-L-homoserine => L-Homocysteine. O-Acetyl-L-homoserine + Thiosulfate + Thioredoxin + H+ <=> L-Homocysteine + Sulfite + Thioredoxin disulfide + Acetate (R02026). Catalysed by O-acetylhomoserine (thiol)-lyase: BU251_06620.
2-Oxobutanoate <=> (S)-2-Aminobutanoate. (S)-2-Aminobutanoate + 2-Oxoglutarate <=> 2-Oxobutanoate + L-Glutamate (R10991, EC 2.6.1.42). Catalysed by branched-chain amino acid aminotransferase: BU251_08115, BU251_06200.
3-Sulfino-L-alanine => 3-Sulfinylpyruvate. 3-Sulfino-L-alanine + 2-Oxoglutarate <=> 3-Sulfinylpyruvate + L-Glutamate (R02619, EC 2.6.1.1). Catalysed by aspartate aminotransferase: BU251_03235.
L-Cysteine <=> Mercaptopyruvate. L-Cysteine + 2-Oxoglutarate <=> Mercaptopyruvate + Glutamate (R00896, EC 2.6.1.1). Catalysed by aspartate aminotransferase: BU251_03235.
L-Cysteate <=> 3-Sulfopyruvate. L-Cysteate + 2-Oxoglutarate <=> 3-Sulfopyruvate + L-Glutamate (R02433, EC 2.6.1.1). Catalysed by aspartate aminotransferase: BU251_03235.
3-Phosphonooxypyruvate <=> 3-Phospho-D-glycerate. 3-Phospho-D-glycerate + NAD+ <=> 3-Phosphonooxypyruvate + NADH + H+ (R01513, EC 1.1.1.95). Catalysed by D-3-phosphoglycerate dehydrogenase / 2-oxoglutarate reductase: BU251_01095.
O-Phospho-L-serine => L-Cysteine. O-Phospho-L-serine + Hydrogen sulfide <=> L-Cysteine + Orthophosphate (R07274, EC 2.5.1.47). Catalysed by cysteine synthase: BU251_06615.
(2R)-3-Sulfolactate <=> 3-Sulfopyruvate. (2R)-3-Sulfolactate + NAD+ <=> 3-Sulfopyruvate + NADH + H+ (R07136, EC 1.1.1.37). Catalysed by malate dehydrogenase: BU251_03260.

Compounds on the reference map, across all species
S-Adenosyl-L-methionine; S-Adenosyl-L-homocysteine; Pyruvate; L-Alanine; L-Aspartate; Glutathione; Sulfate; L-Serine; L-Methionine; Sulfite; L-Cysteine; 2-Oxobutanoate; L-Homocysteine; 5'-Methylthioadenosine; 3-Phospho-D-glycerate; L-Homoserine; Hydrogen sulfide; Methanethiol; L-Aspartate 4-semialdehyde; L-Cystine; L-Cysteate; 3-Sulfino-L-alanine; D-Cysteine; Mercaptopyruvate; O-Acetyl-L-serine; O-Phospho-L-serine; O-Acetyl-L-homoserine; O-Succinyl-L-homoserine; S-Adenosylmethioninamine; 4-Methylthio-2-oxobutanoic acid; 1-Aminocyclopropane-1-carboxylate; L-Homocystine; Thiocysteine; Dehydroalanine; L-Cystathionine; (S)-2-Aminobutanoate; L-Methionine S-oxide; 4-Phospho-L-aspartate; 5-Methylthio-D-ribose; N-Formylmethionine; 3-Phosphonooxypyruvate; S-Inosyl-L-homocysteine; S-Ribosyl-L-homocysteine; S-Methyl-5-thio-D-ribose 1-phosphate; S-Methyl-5-thio-D-ribulose 1-phosphate; Nicotianamine; Aminoacyl-L-methionine; S-Glutathionyl-L-cysteine; 3-Sulfinylpyruvate; 3-Sulfopyruvate; 3-Mercaptolactate; S-Sulfo-L-cysteine; Ethylene; 3-(Methylthio)propanoate; Sulfur dioxide; 1-Deoxy-D-xylulose 5-phosphate; HSO3-; (S)-3-Sulfolactate; (2R)-3-Sulfolactate; 1,2-Dihydroxy-5-(methylthio)pent-1-en-3-one; 2,3-Diketo-5-methylthiopentyl-1-phosphate; 2-Hydroxy-3-keto-5-methylthiopentenyl-1-phosphate; N-Acyl-L-homoserine lactone; 5'-S-Methyl-5'-thioinosine; gamma-L-Glutamyl-L-2-aminobutyrate; Ophthalmate; S-Methyl-1-thio-D-xylulose 5-phosphate

This pathway is Cysteine and methionine metabolism - Candidatus Velamenicoccus archaeovorus.
KEGG pathway vai00270
Class: Metabolism > Amino acid metabolism

Cysteine and methionine are sulfur-containing amino acids. Cysteine is synthesized from serine through different pathways in different organism groups. In bacteria and plants, cysteine is converted from serine (via acetylserine) by transfer of hydrogen sulfide. In animals, methionine-derived homocysteine is used as sulfur source and its condensation product with serine (cystathionine) is converted to cysteine. Cysteine is metabolized to pyruvate in multiple routes. Methionine is an essential amino acid, which animals cannot synthesize. In bacteria and plants, methionine is synthesized from aspartate. S-Adenosylmethionine (SAM), synthesized from methionine and ATP, is a methyl group donor in many important transfer reactions including DNA methylation for regulation of gene expression. SAM may also be used to regenerate methionine in the methionine salvage pathway.

Modules complete in this genome
Cysteine biosynthesis, serine => cysteine (M00021)

Related pathways
Glycolysis / Gluconeogenesis; Alanine, aspartate and glutamate metabolism; Glycine, serine and threonine metabolism; Valine, leucine and isoleucine biosynthesis; Taurine and hypotaurine metabolism; Glutathione metabolism; Pyruvate metabolism; Propanoate metabolism; Pantothenate and CoA biosynthesis; Terpenoid backbone biosynthesis; Sulfur metabolism
